Valine, leucine and isoleucine degradation - Chlorobium phaeobacteroides BS1
KEGG pathway cpb00280
Organism: Chlorobium phaeobacteroides BS1 (Prokaryotes > Bacteria > Chlorobiota > Chlorobium)
Derived from the reference map by orthology, which does not show that the pathway is active here.
Class: Metabolism > Amino acid metabolism

[Propanoyl-CoA metabolism, propanoyl-CoA => succinyl-CoA (module M00741, partly present)]
1) Propanoyl-CoA => (S)-Methylmalonyl-CoA. Reaction R01859. No gene is listed for this step.
2) (S)-Methylmalonyl-CoA <=> (R)-Methylmalonyl-CoA. (R)-Methylmalonyl-CoA <=> (S)-Methylmalonyl-CoA (R02765, EC 5.1.99.1). Catalysed by methylmalonyl-CoA/ethylmalonyl-CoA epimerase: Cphamn1_1175.
3) (R)-Methylmalonyl-CoA <=> Succinyl-CoA (R00833, EC 5.4.99.2). Catalysed by methylmalonyl-CoA mutase: Cphamn1_1173.

[Further reactions]
L-Leucine <=> 4-Methyl-2-oxopentanoate. L-Leucine + 2-Oxoglutarate <=> 4-Methyl-2-oxopentanoate + L-Glutamate (R01090, EC 2.6.1.42). Catalysed by branched-chain amino acid aminotransferase: Cphamn1_0607.
Enzyme N6-(dihydrolipoyl)lysine => Enzyme N6-(lipoyl)lysine. Enzyme N6-(dihydrolipoyl)lysine + NAD+ <=> Enzyme N6-(lipoyl)lysine + NADH + H+ (R07618, EC 1.8.1.4). Catalysed by dihydrolipoyl dehydrogenase: Cphamn1_1045.
(S)-Methylmalonate semialdehyde => Methylmalonate. (S)-Methylmalonate semialdehyde + NAD+ + H2O <=> Methylmalonate + NADH + H+ (R03869, EC 1.2.1.3). Catalysed by aldehyde dehydrogenase (NAD+): Cphamn1_2121.
L-Valine <=> 3-Methyl-2-oxobutanoic acid. L-Valine + 2-Oxoglutarate <=> 3-Methyl-2-oxobutanoic acid + L-Glutamate (R01214, EC 2.6.1.42). Catalysed by branched-chain amino acid aminotransferase: Cphamn1_0607.
L-Isoleucine <=> (S)-3-Methyl-2-oxopentanoic acid. L-Isoleucine + 2-Oxoglutarate <=> (S)-3-Methyl-2-oxopentanoic acid + L-Glutamate (R02199, EC 2.6.1.42). Catalysed by branched-chain amino acid aminotransferase: Cphamn1_0607.
